# RNA processing > pre-mRNA splicing > spliceosome-associated non-snRNP factor activities > splicing factor (SR30/34)

Organism: Chlamydomonas reinhardtii
Source: MapMan bin assignment (PLAZA 5.0)

Genes assigned to this bin (2):
- CHLRE_01g026450v5 (uncharacterized protein)
- CHLRE_06g278239v5 (uncharacterized protein)

Identifier: 16.2.6.1
Parent bin: RNA processing > pre-mRNA splicing > spliceosome-associated non-snRNP factor activities
